One subsystem of EMBL GEMs Marinilabilia salmonicolor JCM 21150, a genome-scale metabolic model of Marinilabilia salmonicolor JCM 21150: 4 reactions and 4 genes.
The model file names no subsystems; reactions are grouped by the subsystem or pathway that their identifiers have in BiGG, VMH, KEGG or MetaCyc, so a group may be only a fragment of its pathway.

- L-Arabinose + H+ + NADPH ⇌ NADP+ + L Arabinitol in the cytosol. Arabinose reductase (EC 1.1.1.2, 1.1.1.21), encoded by WP_010662445.1.
- ATP + D Gluconate → 6-Phospho-D-gluconate + ADP + H+ in the cytosol. Gluconokinase (EC 2.7.1.12), no gene assigned.
- 3 H2O + Alpha L Arabinan → 3 L-Arabinose in the extracellular space. Alpha N arabinofuranosidase, encoded by WP_010663057.1 or WP_010665024.1.
- Beta D glucose 6 phosphate ⇌ Beta D Glucose 1 phosphate in the cytosol. B phosphoglucomutase (EC 5.4.2.6), encoded by WP_010663554.1.

Subsystem: Carbohydrates and related molecules